# HL.SW.v1.0.G036285 targets

Organism: Humulus lupulus
Source: PlantRegMap
Method: promoter scan with the factor's binding motif, no further support

Genes with the motif in their promoter (960):
HL.SW.v1.0.G021141, HL.SW.v1.0.G016551, HL.SW.v1.0.G040989, HL.SW.v1.0.G045787, HL.SW.v1.0.G045248, HL.SW.v1.0.G024716, HL.SW.v1.0.G017356, HL.SW.v1.0.G034447, HL.SW.v1.0.G029394, HL.SW.v1.0.G030514, HL.SW.v1.0.G042582, HL.SW.v1.0.G019535, HL.SW.v1.0.G028939, HL.SW.v1.0.G039575, HL.SW.v1.0.G001915, HL.SW.v1.0.G033662, HL.SW.v1.0.G004901, HL.SW.v1.0.G000795, HL.SW.v1.0.G007540, HL.SW.v1.0.G030605, HL.SW.v1.0.G040333, HL.SW.v1.0.G046196, HL.SW.v1.0.G040475, HL.SW.v1.0.G015660, HL.SW.v1.0.G032237,
HL.SW.v1.0.G039116, HL.SW.v1.0.G007715, HL.SW.v1.0.G010344, HL.SW.v1.0.G028041, HL.SW.v1.0.G023266, HL.SW.v1.0.G003391, HL.SW.v1.0.G007956, HL.SW.v1.0.G042252, HL.SW.v1.0.G004017, HL.SW.v1.0.G001856, HL.SW.v1.0.G000587, HL.SW.v1.0.G012982, HL.SW.v1.0.G010072, HL.SW.v1.0.G030082, HL.SW.v1.0.G041958, HL.SW.v1.0.G046132, HL.SW.v1.0.G027118, HL.SW.v1.0.G021954, HL.SW.v1.0.G039759, HL.SW.v1.0.G012789, HL.SW.v1.0.G020880, HL.SW.v1.0.G009814, HL.SW.v1.0.G016128, HL.SW.v1.0.G009957, HL.SW.v1.0.G021196,
HL.SW.v1.0.G014486, HL.SW.v1.0.G003415, HL.SW.v1.0.G001839, HL.SW.v1.0.G009614, HL.SW.v1.0.G005931, HL.SW.v1.0.G032536, HL.SW.v1.0.G026826, HL.SW.v1.0.G020022, HL.SW.v1.0.G016293, HL.SW.v1.0.G004785, HL.SW.v1.0.G045737, HL.SW.v1.0.G011589, HL.SW.v1.0.G010807, HL.SW.v1.0.G021452, HL.SW.v1.0.G028948, HL.SW.v1.0.G042744, HL.SW.v1.0.G037223, HL.SW.v1.0.G039545, HL.SW.v1.0.G017778, HL.SW.v1.0.G019534, HL.SW.v1.0.G016758, HL.SW.v1.0.G011034, HL.SW.v1.0.G001409, HL.SW.v1.0.G016479, HL.SW.v1.0.G030953,
HL.SW.v1.0.G005619, HL.SW.v1.0.G022010, HL.SW.v1.0.G039080, HL.SW.v1.0.G016577, HL.SW.v1.0.G017702, HL.SW.v1.0.G011577, HL.SW.v1.0.G012318, HL.SW.v1.0.G010528, HL.SW.v1.0.G031049, HL.SW.v1.0.G013236, HL.SW.v1.0.G039117, HL.SW.v1.0.G017980, HL.SW.v1.0.G042189, HL.SW.v1.0.G033789, HL.SW.v1.0.G045255, HL.SW.v1.0.G033144, HL.SW.v1.0.G042264, HL.SW.v1.0.G008737, HL.SW.v1.0.G020093, HL.SW.v1.0.G011237, HL.SW.v1.0.G018560, HL.SW.v1.0.G031432, HL.SW.v1.0.G035021, HL.SW.v1.0.G004498, HL.SW.v1.0.G043869,
HL.SW.v1.0.G005748, HL.SW.v1.0.G028566, HL.SW.v1.0.G039508, HL.SW.v1.0.G004287, HL.SW.v1.0.G008026, HL.SW.v1.0.G018269, HL.SW.v1.0.G031403, HL.SW.v1.0.G003669, HL.SW.v1.0.G034220, HL.SW.v1.0.G041381, HL.SW.v1.0.G025090, HL.SW.v1.0.G003512, HL.SW.v1.0.G039909, HL.SW.v1.0.G027450, HL.SW.v1.0.G039520, HL.SW.v1.0.G024977, HL.SW.v1.0.G005894, HL.SW.v1.0.G033710, HL.SW.v1.0.G021348, HL.SW.v1.0.G036710, HL.SW.v1.0.G032850, HL.SW.v1.0.G009854, HL.SW.v1.0.G003304, HL.SW.v1.0.G019354, HL.SW.v1.0.G037781,
HL.SW.v1.0.G043587, HL.SW.v1.0.G003640, HL.SW.v1.0.G034956, HL.SW.v1.0.G003400, HL.SW.v1.0.G037931, HL.SW.v1.0.G021051, HL.SW.v1.0.G032566, HL.SW.v1.0.G038951, HL.SW.v1.0.G010346, HL.SW.v1.0.G025167, HL.SW.v1.0.G041299, HL.SW.v1.0.G017194, HL.SW.v1.0.G032339, HL.SW.v1.0.G000574, HL.SW.v1.0.G036323, HL.SW.v1.0.G034719, HL.SW.v1.0.G012776, HL.SW.v1.0.G014314, HL.SW.v1.0.G004192, HL.SW.v1.0.G040312, HL.SW.v1.0.G044775, HL.SW.v1.0.G016280, HL.SW.v1.0.G046198, HL.SW.v1.0.G011774, HL.SW.v1.0.G000092,
HL.SW.v1.0.G039524, HL.SW.v1.0.G014418, HL.SW.v1.0.G024284, HL.SW.v1.0.G016918, HL.SW.v1.0.G015588, HL.SW.v1.0.G037823, HL.SW.v1.0.G029489, HL.SW.v1.0.G042653, HL.SW.v1.0.G044468, HL.SW.v1.0.G028428, HL.SW.v1.0.G012523, HL.SW.v1.0.G036469, HL.SW.v1.0.G034572, HL.SW.v1.0.G015571, HL.SW.v1.0.G045410, HL.SW.v1.0.G040795, HL.SW.v1.0.G005463, HL.SW.v1.0.G013625, HL.SW.v1.0.G012289, HL.SW.v1.0.G018931, HL.SW.v1.0.G018356, HL.SW.v1.0.G029756, HL.SW.v1.0.G025165, HL.SW.v1.0.G015296, HL.SW.v1.0.G007425,
HL.SW.v1.0.G035398, HL.SW.v1.0.G015772, HL.SW.v1.0.G024548, HL.SW.v1.0.G015916, HL.SW.v1.0.G015553, HL.SW.v1.0.G003697, HL.SW.v1.0.G036474, HL.SW.v1.0.G008323, HL.SW.v1.0.G029578, HL.SW.v1.0.G040977, HL.SW.v1.0.G001176, HL.SW.v1.0.G008280, HL.SW.v1.0.G000370, HL.SW.v1.0.G027607, HL.SW.v1.0.G036828, HL.SW.v1.0.G014425, HL.SW.v1.0.G002158, HL.SW.v1.0.G026136, HL.SW.v1.0.G031397, HL.SW.v1.0.G009203, HL.SW.v1.0.G036827, HL.SW.v1.0.G031344, HL.SW.v1.0.G008137, HL.SW.v1.0.G025268, HL.SW.v1.0.G014718,
HL.SW.v1.0.G024263, HL.SW.v1.0.G012556, HL.SW.v1.0.G043606, HL.SW.v1.0.G031920, HL.SW.v1.0.G032626, HL.SW.v1.0.G020204, HL.SW.v1.0.G004422, HL.SW.v1.0.G005545, HL.SW.v1.0.G016582, HL.SW.v1.0.G013066, HL.SW.v1.0.G043607, HL.SW.v1.0.G002712, HL.SW.v1.0.G020413, HL.SW.v1.0.G028938, HL.SW.v1.0.G002448, HL.SW.v1.0.G036073, HL.SW.v1.0.G000520, HL.SW.v1.0.G003768, HL.SW.v1.0.G011881, HL.SW.v1.0.G016715, HL.SW.v1.0.G014172, HL.SW.v1.0.G004281, HL.SW.v1.0.G018947, HL.SW.v1.0.G037920, HL.SW.v1.0.G042420,
HL.SW.v1.0.G043991, HL.SW.v1.0.G042809, HL.SW.v1.0.G009174, HL.SW.v1.0.G018630, HL.SW.v1.0.G040963, HL.SW.v1.0.G032238, HL.SW.v1.0.G043337, HL.SW.v1.0.G042572, HL.SW.v1.0.G003749, HL.SW.v1.0.G045622, HL.SW.v1.0.G002286, HL.SW.v1.0.G013297, HL.SW.v1.0.G011338, HL.SW.v1.0.G040034, HL.SW.v1.0.G039680, HL.SW.v1.0.G021964, HL.SW.v1.0.G001000, HL.SW.v1.0.G019208, HL.SW.v1.0.G008087, HL.SW.v1.0.G025435, HL.SW.v1.0.G043510, HL.SW.v1.0.G033332, HL.SW.v1.0.G024246, HL.SW.v1.0.G033026, HL.SW.v1.0.G036079,
HL.SW.v1.0.G008482, HL.SW.v1.0.G039312, HL.SW.v1.0.G019680, HL.SW.v1.0.G031619, HL.SW.v1.0.G030152, HL.SW.v1.0.G042819, HL.SW.v1.0.G035404, HL.SW.v1.0.G011320, HL.SW.v1.0.G030346, HL.SW.v1.0.G037594, HL.SW.v1.0.G022854, HL.SW.v1.0.G041813, HL.SW.v1.0.G042304, HL.SW.v1.0.G013697, HL.SW.v1.0.G042125, HL.SW.v1.0.G042041, HL.SW.v1.0.G005920, HL.SW.v1.0.G036663, HL.SW.v1.0.G030268, HL.SW.v1.0.G012218, HL.SW.v1.0.G042247, HL.SW.v1.0.G022871, HL.SW.v1.0.G024532, HL.SW.v1.0.G021691, HL.SW.v1.0.G012510,
HL.SW.v1.0.G037923, HL.SW.v1.0.G027723, HL.SW.v1.0.G004280, HL.SW.v1.0.G023624, HL.SW.v1.0.G010080, HL.SW.v1.0.G014388, HL.SW.v1.0.G008078, HL.SW.v1.0.G033386, HL.SW.v1.0.G040661, HL.SW.v1.0.G020832, HL.SW.v1.0.G041924, HL.SW.v1.0.G032215, HL.SW.v1.0.G014573, HL.SW.v1.0.G016431, HL.SW.v1.0.G011824, HL.SW.v1.0.G006647, HL.SW.v1.0.G018797, HL.SW.v1.0.G021066, HL.SW.v1.0.G008181, HL.SW.v1.0.G036184, HL.SW.v1.0.G022971, HL.SW.v1.0.G022892, HL.SW.v1.0.G023676, HL.SW.v1.0.G010407, HL.SW.v1.0.G018509,
HL.SW.v1.0.G006998, HL.SW.v1.0.G022596, HL.SW.v1.0.G045114, HL.SW.v1.0.G030613, HL.SW.v1.0.G013929, HL.SW.v1.0.G027306, HL.SW.v1.0.G002914, HL.SW.v1.0.G046000, HL.SW.v1.0.G038830, HL.SW.v1.0.G039978, HL.SW.v1.0.G024198, HL.SW.v1.0.G020601, HL.SW.v1.0.G008654, HL.SW.v1.0.G013212, HL.SW.v1.0.G040965, HL.SW.v1.0.G034599, HL.SW.v1.0.G020599, HL.SW.v1.0.G040912, HL.SW.v1.0.G000492, HL.SW.v1.0.G002204, HL.SW.v1.0.G000036, HL.SW.v1.0.G046216, HL.SW.v1.0.G024069, HL.SW.v1.0.G022344, HL.SW.v1.0.G025479,
HL.SW.v1.0.G027089, HL.SW.v1.0.G012423, HL.SW.v1.0.G028235, HL.SW.v1.0.G000229, HL.SW.v1.0.G020813, HL.SW.v1.0.G041104, HL.SW.v1.0.G020401, HL.SW.v1.0.G026624, HL.SW.v1.0.G002099, HL.SW.v1.0.G030420, HL.SW.v1.0.G039797, HL.SW.v1.0.G004260, HL.SW.v1.0.G016167, HL.SW.v1.0.G007573, HL.SW.v1.0.G031102, HL.SW.v1.0.G045781, HL.SW.v1.0.G017470, HL.SW.v1.0.G003584, HL.SW.v1.0.G036719, HL.SW.v1.0.G005027, HL.SW.v1.0.G030446, HL.SW.v1.0.G042368, HL.SW.v1.0.G014135, HL.SW.v1.0.G009602, HL.SW.v1.0.G002217,
HL.SW.v1.0.G019814, HL.SW.v1.0.G022142, HL.SW.v1.0.G010382, HL.SW.v1.0.G012965, HL.SW.v1.0.G027784, HL.SW.v1.0.G000302, HL.SW.v1.0.G026021, HL.SW.v1.0.G009004, HL.SW.v1.0.G026387, HL.SW.v1.0.G009918, HL.SW.v1.0.G026776, HL.SW.v1.0.G046188, HL.SW.v1.0.G020236, HL.SW.v1.0.G019139, HL.SW.v1.0.G021817, HL.SW.v1.0.G028897, HL.SW.v1.0.G042447, HL.SW.v1.0.G011906, HL.SW.v1.0.G029658, HL.SW.v1.0.G007737, HL.SW.v1.0.G010359, HL.SW.v1.0.G011829, HL.SW.v1.0.G016331, HL.SW.v1.0.G005424, HL.SW.v1.0.G019717,
HL.SW.v1.0.G027946, HL.SW.v1.0.G019494, HL.SW.v1.0.G011296, HL.SW.v1.0.G038028, HL.SW.v1.0.G023015, HL.SW.v1.0.G042521, HL.SW.v1.0.G009681, HL.SW.v1.0.G027628, HL.SW.v1.0.G000787, HL.SW.v1.0.G014209, HL.SW.v1.0.G005981, HL.SW.v1.0.G016135, HL.SW.v1.0.G026506, HL.SW.v1.0.G042278, HL.SW.v1.0.G011896, HL.SW.v1.0.G040341, HL.SW.v1.0.G012187, HL.SW.v1.0.G019785, HL.SW.v1.0.G019756, HL.SW.v1.0.G037648, HL.SW.v1.0.G041594, HL.SW.v1.0.G019656, HL.SW.v1.0.G009148, HL.SW.v1.0.G018625, HL.SW.v1.0.G000372,
HL.SW.v1.0.G003381, HL.SW.v1.0.G019173, HL.SW.v1.0.G039546, HL.SW.v1.0.G000008, HL.SW.v1.0.G030389, HL.SW.v1.0.G008696, HL.SW.v1.0.G023612, HL.SW.v1.0.G011210, HL.SW.v1.0.G028666, HL.SW.v1.0.G004597, HL.SW.v1.0.G017558, HL.SW.v1.0.G042825, HL.SW.v1.0.G046432, HL.SW.v1.0.G020226, HL.SW.v1.0.G020850, HL.SW.v1.0.G038489, HL.SW.v1.0.G026183, HL.SW.v1.0.G026568, HL.SW.v1.0.G001692, HL.SW.v1.0.G026790, HL.SW.v1.0.G043297, HL.SW.v1.0.G027907, HL.SW.v1.0.G027630, HL.SW.v1.0.G039769, HL.SW.v1.0.G007471,
HL.SW.v1.0.G021112, HL.SW.v1.0.G037159, HL.SW.v1.0.G021580, HL.SW.v1.0.G011838, HL.SW.v1.0.G030189, HL.SW.v1.0.G011421, HL.SW.v1.0.G039383, HL.SW.v1.0.G022655, HL.SW.v1.0.G022132, HL.SW.v1.0.G040606, HL.SW.v1.0.G006159, HL.SW.v1.0.G013734, HL.SW.v1.0.G025131, HL.SW.v1.0.G008984, HL.SW.v1.0.G016625, HL.SW.v1.0.G014900, HL.SW.v1.0.G009764, HL.SW.v1.0.G024229, HL.SW.v1.0.G037858, HL.SW.v1.0.G027106, HL.SW.v1.0.G009196, HL.SW.v1.0.G014504, HL.SW.v1.0.G009328, HL.SW.v1.0.G002976, HL.SW.v1.0.G028060,
HL.SW.v1.0.G008372, HL.SW.v1.0.G029812, HL.SW.v1.0.G014818, HL.SW.v1.0.G032567, HL.SW.v1.0.G016413, HL.SW.v1.0.G043275, HL.SW.v1.0.G041034, HL.SW.v1.0.G033279, HL.SW.v1.0.G040915, HL.SW.v1.0.G023332, HL.SW.v1.0.G022570, HL.SW.v1.0.G023375, HL.SW.v1.0.G026210, HL.SW.v1.0.G003576, HL.SW.v1.0.G033702, HL.SW.v1.0.G037437, HL.SW.v1.0.G040009, HL.SW.v1.0.G035487, HL.SW.v1.0.G036524, HL.SW.v1.0.G013536, HL.SW.v1.0.G037250, HL.SW.v1.0.G045883, HL.SW.v1.0.G007768, HL.SW.v1.0.G029484, HL.SW.v1.0.G029233,
HL.SW.v1.0.G043380, HL.SW.v1.0.G035493, HL.SW.v1.0.G023328, HL.SW.v1.0.G025242, HL.SW.v1.0.G000360, HL.SW.v1.0.G007275, HL.SW.v1.0.G043922, HL.SW.v1.0.G018114, HL.SW.v1.0.G002554, HL.SW.v1.0.G011222, HL.SW.v1.0.G013669, HL.SW.v1.0.G021176, HL.SW.v1.0.G017390, HL.SW.v1.0.G044115, HL.SW.v1.0.G002149, HL.SW.v1.0.G011614, HL.SW.v1.0.G021158, HL.SW.v1.0.G023737, HL.SW.v1.0.G010621, HL.SW.v1.0.G007398, HL.SW.v1.0.G016449, HL.SW.v1.0.G034576, HL.SW.v1.0.G007156, HL.SW.v1.0.G041835, HL.SW.v1.0.G023913,
HL.SW.v1.0.G030461, HL.SW.v1.0.G022701, HL.SW.v1.0.G037814, HL.SW.v1.0.G025141, HL.SW.v1.0.G002277, HL.SW.v1.0.G000901, HL.SW.v1.0.G046613, HL.SW.v1.0.G028069, HL.SW.v1.0.G021271, HL.SW.v1.0.G000062, HL.SW.v1.0.G026296, HL.SW.v1.0.G001346, HL.SW.v1.0.G040827, HL.SW.v1.0.G045604, HL.SW.v1.0.G024420, HL.SW.v1.0.G025103, HL.SW.v1.0.G013300, HL.SW.v1.0.G016453, HL.SW.v1.0.G045836, HL.SW.v1.0.G014548, HL.SW.v1.0.G027762, HL.SW.v1.0.G004096, HL.SW.v1.0.G037154, HL.SW.v1.0.G016929, HL.SW.v1.0.G011461,
HL.SW.v1.0.G019854, HL.SW.v1.0.G029947, HL.SW.v1.0.G023837, HL.SW.v1.0.G028672, HL.SW.v1.0.G017903, HL.SW.v1.0.G033351, HL.SW.v1.0.G019231, HL.SW.v1.0.G039781, HL.SW.v1.0.G015840, HL.SW.v1.0.G011671, HL.SW.v1.0.G027384, HL.SW.v1.0.G013007, HL.SW.v1.0.G041570, HL.SW.v1.0.G034133, HL.SW.v1.0.G008445, HL.SW.v1.0.G002567, HL.SW.v1.0.G037345, HL.SW.v1.0.G037859, HL.SW.v1.0.G038882, HL.SW.v1.0.G018921, HL.SW.v1.0.G036070, HL.SW.v1.0.G020651, HL.SW.v1.0.G020713, HL.SW.v1.0.G045268, HL.SW.v1.0.G031656,
HL.SW.v1.0.G032084, HL.SW.v1.0.G001231, HL.SW.v1.0.G010674, HL.SW.v1.0.G030356, HL.SW.v1.0.G032982, HL.SW.v1.0.G035015, HL.SW.v1.0.G011872, HL.SW.v1.0.G011318, HL.SW.v1.0.G020729, HL.SW.v1.0.G011953, HL.SW.v1.0.G034771, HL.SW.v1.0.G036410, HL.SW.v1.0.G033708, HL.SW.v1.0.G022075, HL.SW.v1.0.G042019, HL.SW.v1.0.G000374, HL.SW.v1.0.G020854, HL.SW.v1.0.G031034, HL.SW.v1.0.G034923, HL.SW.v1.0.G010633, HL.SW.v1.0.G018740, HL.SW.v1.0.G004719, HL.SW.v1.0.G046127, HL.SW.v1.0.G027658, HL.SW.v1.0.G019067,
HL.SW.v1.0.G008127, HL.SW.v1.0.G037723, HL.SW.v1.0.G002638, HL.SW.v1.0.G046202, HL.SW.v1.0.G033394, HL.SW.v1.0.G010490, HL.SW.v1.0.G033559, HL.SW.v1.0.G034991, HL.SW.v1.0.G010792, HL.SW.v1.0.G036172, HL.SW.v1.0.G022478, HL.SW.v1.0.G040309, HL.SW.v1.0.G034561, HL.SW.v1.0.G031308, HL.SW.v1.0.G007962, HL.SW.v1.0.G034888, HL.SW.v1.0.G042557, HL.SW.v1.0.G012626, HL.SW.v1.0.G010663, HL.SW.v1.0.G014260, HL.SW.v1.0.G028367, HL.SW.v1.0.G016518, HL.SW.v1.0.G033214, HL.SW.v1.0.G005901, HL.SW.v1.0.G006486,
HL.SW.v1.0.G043601, HL.SW.v1.0.G021591, HL.SW.v1.0.G001258, HL.SW.v1.0.G000509, HL.SW.v1.0.G039077, HL.SW.v1.0.G036642, HL.SW.v1.0.G028730, HL.SW.v1.0.G038230, HL.SW.v1.0.G014517, HL.SW.v1.0.G040921, HL.SW.v1.0.G027360, HL.SW.v1.0.G019813, HL.SW.v1.0.G012014, HL.SW.v1.0.G029776, HL.SW.v1.0.G015723, HL.SW.v1.0.G013699, HL.SW.v1.0.G009229, HL.SW.v1.0.G001432, HL.SW.v1.0.G023189, HL.SW.v1.0.G000570, HL.SW.v1.0.G015311, HL.SW.v1.0.G035729, HL.SW.v1.0.G033028, HL.SW.v1.0.G039891, HL.SW.v1.0.G043699,
HL.SW.v1.0.G026716, HL.SW.v1.0.G043785, HL.SW.v1.0.G012585, HL.SW.v1.0.G000136, HL.SW.v1.0.G046496, HL.SW.v1.0.G028379, HL.SW.v1.0.G034062, HL.SW.v1.0.G005666, HL.SW.v1.0.G035711, HL.SW.v1.0.G012284, HL.SW.v1.0.G043779, HL.SW.v1.0.G031927, HL.SW.v1.0.G003089, HL.SW.v1.0.G010952, HL.SW.v1.0.G008622, HL.SW.v1.0.G001226, HL.SW.v1.0.G005820, HL.SW.v1.0.G031424, HL.SW.v1.0.G032449, HL.SW.v1.0.G004821, HL.SW.v1.0.G033721, HL.SW.v1.0.G007311, HL.SW.v1.0.G045706, HL.SW.v1.0.G029061, HL.SW.v1.0.G040406,
HL.SW.v1.0.G030937, HL.SW.v1.0.G000117, HL.SW.v1.0.G018886, HL.SW.v1.0.G010117, HL.SW.v1.0.G010640, HL.SW.v1.0.G012835, HL.SW.v1.0.G038618, HL.SW.v1.0.G002692, HL.SW.v1.0.G014262, HL.SW.v1.0.G023934, HL.SW.v1.0.G023331, HL.SW.v1.0.G014823, HL.SW.v1.0.G012656, HL.SW.v1.0.G035928, HL.SW.v1.0.G041162, HL.SW.v1.0.G041797, HL.SW.v1.0.G003266, HL.SW.v1.0.G014140, HL.SW.v1.0.G041763, HL.SW.v1.0.G023698, HL.SW.v1.0.G031898, HL.SW.v1.0.G027237, HL.SW.v1.0.G030050, HL.SW.v1.0.G026476, HL.SW.v1.0.G021513,
HL.SW.v1.0.G007489, HL.SW.v1.0.G032491, HL.SW.v1.0.G013120, HL.SW.v1.0.G001828, HL.SW.v1.0.G000628, HL.SW.v1.0.G011701, HL.SW.v1.0.G033071, HL.SW.v1.0.G034154, HL.SW.v1.0.G019984, HL.SW.v1.0.G028346, HL.SW.v1.0.G038894, HL.SW.v1.0.G003828, HL.SW.v1.0.G016711, HL.SW.v1.0.G012258, HL.SW.v1.0.G019279, HL.SW.v1.0.G032450, HL.SW.v1.0.G017782, HL.SW.v1.0.G017768, HL.SW.v1.0.G040542, HL.SW.v1.0.G044515, HL.SW.v1.0.G032323, HL.SW.v1.0.G043451, HL.SW.v1.0.G038602, HL.SW.v1.0.G033128, HL.SW.v1.0.G018937,
HL.SW.v1.0.G034590, HL.SW.v1.0.G009165, HL.SW.v1.0.G032406, HL.SW.v1.0.G043619, HL.SW.v1.0.G023507, HL.SW.v1.0.G043743, HL.SW.v1.0.G031164, HL.SW.v1.0.G010694, HL.SW.v1.0.G024136, HL.SW.v1.0.G036454, HL.SW.v1.0.G003822, HL.SW.v1.0.G032591, HL.SW.v1.0.G037706, HL.SW.v1.0.G036616, HL.SW.v1.0.G025254, HL.SW.v1.0.G032702, HL.SW.v1.0.G012836, HL.SW.v1.0.G003149, HL.SW.v1.0.G010728, HL.SW.v1.0.G027205, HL.SW.v1.0.G028049, HL.SW.v1.0.G032655, HL.SW.v1.0.G024987, HL.SW.v1.0.G042083, HL.SW.v1.0.G027857,
HL.SW.v1.0.G032314, HL.SW.v1.0.G021683, HL.SW.v1.0.G014257, HL.SW.v1.0.G013381, HL.SW.v1.0.G010325, HL.SW.v1.0.G019134, HL.SW.v1.0.G045098, HL.SW.v1.0.G035308, HL.SW.v1.0.G022753, HL.SW.v1.0.G030820, HL.SW.v1.0.G002687, HL.SW.v1.0.G026107, HL.SW.v1.0.G045115, HL.SW.v1.0.G014776, HL.SW.v1.0.G041686, HL.SW.v1.0.G018902, HL.SW.v1.0.G030721, HL.SW.v1.0.G045467, HL.SW.v1.0.G033212, HL.SW.v1.0.G006467, HL.SW.v1.0.G001923, HL.SW.v1.0.G019753, HL.SW.v1.0.G044739, HL.SW.v1.0.G020196, HL.SW.v1.0.G026007,
HL.SW.v1.0.G012171, HL.SW.v1.0.G004857, HL.SW.v1.0.G044556, HL.SW.v1.0.G011860, HL.SW.v1.0.G026282, HL.SW.v1.0.G039986, HL.SW.v1.0.G042399, HL.SW.v1.0.G012964, HL.SW.v1.0.G024296, HL.SW.v1.0.G026303, HL.SW.v1.0.G042081, HL.SW.v1.0.G003138, HL.SW.v1.0.G018128, HL.SW.v1.0.G007926, HL.SW.v1.0.G036190, HL.SW.v1.0.G035667, HL.SW.v1.0.G045506, HL.SW.v1.0.G001958, HL.SW.v1.0.G034134, HL.SW.v1.0.G017593, HL.SW.v1.0.G041198, HL.SW.v1.0.G044229, HL.SW.v1.0.G004206, HL.SW.v1.0.G033939, HL.SW.v1.0.G038620,
HL.SW.v1.0.G014802, HL.SW.v1.0.G020716, HL.SW.v1.0.G003577, HL.SW.v1.0.G019352, HL.SW.v1.0.G024140, HL.SW.v1.0.G022651, HL.SW.v1.0.G046456, HL.SW.v1.0.G040992, HL.SW.v1.0.G031455, HL.SW.v1.0.G014117, HL.SW.v1.0.G039932, HL.SW.v1.0.G007123, HL.SW.v1.0.G002647, HL.SW.v1.0.G017494, HL.SW.v1.0.G038153, HL.SW.v1.0.G014256, HL.SW.v1.0.G041048, HL.SW.v1.0.G020752, HL.SW.v1.0.G010050, HL.SW.v1.0.G039284, HL.SW.v1.0.G026018, HL.SW.v1.0.G044349, HL.SW.v1.0.G014898, HL.SW.v1.0.G030748, HL.SW.v1.0.G026458,
HL.SW.v1.0.G023186, HL.SW.v1.0.G023421, HL.SW.v1.0.G012802, HL.SW.v1.0.G018489, HL.SW.v1.0.G045879, HL.SW.v1.0.G005201, HL.SW.v1.0.G023939, HL.SW.v1.0.G014924, HL.SW.v1.0.G023376, HL.SW.v1.0.G006834, HL.SW.v1.0.G043334, HL.SW.v1.0.G005643, HL.SW.v1.0.G037797, HL.SW.v1.0.G014954, HL.SW.v1.0.G016980, HL.SW.v1.0.G024128, HL.SW.v1.0.G007562, HL.SW.v1.0.G019848, HL.SW.v1.0.G030792, HL.SW.v1.0.G001554, HL.SW.v1.0.G035375, HL.SW.v1.0.G024825, HL.SW.v1.0.G007669, HL.SW.v1.0.G012785, HL.SW.v1.0.G033040,
HL.SW.v1.0.G030840, HL.SW.v1.0.G010448, HL.SW.v1.0.G022326, HL.SW.v1.0.G038664, HL.SW.v1.0.G030265, HL.SW.v1.0.G034555, HL.SW.v1.0.G036514, HL.SW.v1.0.G037023, HL.SW.v1.0.G012477, HL.SW.v1.0.G015308, HL.SW.v1.0.G022155, HL.SW.v1.0.G038950, HL.SW.v1.0.G016231, HL.SW.v1.0.G016534, HL.SW.v1.0.G036729, HL.SW.v1.0.G036199, HL.SW.v1.0.G043184, HL.SW.v1.0.G028259, HL.SW.v1.0.G010726, HL.SW.v1.0.G003825, HL.SW.v1.0.G013867, HL.SW.v1.0.G032595, HL.SW.v1.0.G031367, HL.SW.v1.0.G016932, HL.SW.v1.0.G024191,
HL.SW.v1.0.G028378, HL.SW.v1.0.G032813, HL.SW.v1.0.G037772, HL.SW.v1.0.G037942, HL.SW.v1.0.G027117, HL.SW.v1.0.G031340, HL.SW.v1.0.G039613, HL.SW.v1.0.G005365, HL.SW.v1.0.G041642, HL.SW.v1.0.G027494, HL.SW.v1.0.G004386, HL.SW.v1.0.G009476, HL.SW.v1.0.G039856, HL.SW.v1.0.G015768, HL.SW.v1.0.G029022, HL.SW.v1.0.G027722, HL.SW.v1.0.G009784, HL.SW.v1.0.G019706, HL.SW.v1.0.G035331, HL.SW.v1.0.G000447, HL.SW.v1.0.G008057, HL.SW.v1.0.G020728, HL.SW.v1.0.G038374, HL.SW.v1.0.G012217, HL.SW.v1.0.G036576,
HL.SW.v1.0.G014400, HL.SW.v1.0.G037984, HL.SW.v1.0.G038701, HL.SW.v1.0.G009050, HL.SW.v1.0.G036914, HL.SW.v1.0.G038356, HL.SW.v1.0.G038350, HL.SW.v1.0.G024829, HL.SW.v1.0.G040946, HL.SW.v1.0.G041792, HL.SW.v1.0.G007439, HL.SW.v1.0.G026587, HL.SW.v1.0.G033489, HL.SW.v1.0.G041182, HL.SW.v1.0.G042380, HL.SW.v1.0.G014531, HL.SW.v1.0.G024253, HL.SW.v1.0.G042102, HL.SW.v1.0.G038924, HL.SW.v1.0.G040677, HL.SW.v1.0.G044078, HL.SW.v1.0.G032190, HL.SW.v1.0.G007478, HL.SW.v1.0.G005025, HL.SW.v1.0.G029523,
HL.SW.v1.0.G018060, HL.SW.v1.0.G040515, HL.SW.v1.0.G006727, HL.SW.v1.0.G011104, HL.SW.v1.0.G007765, HL.SW.v1.0.G018748, HL.SW.v1.0.G037064, HL.SW.v1.0.G036289, HL.SW.v1.0.G027741, HL.SW.v1.0.G036628, HL.SW.v1.0.G019979, HL.SW.v1.0.G025394, HL.SW.v1.0.G001653, HL.SW.v1.0.G046258, HL.SW.v1.0.G041678, HL.SW.v1.0.G024441, HL.SW.v1.0.G017298, HL.SW.v1.0.G036027, HL.SW.v1.0.G002603, HL.SW.v1.0.G043105, HL.SW.v1.0.G007918, HL.SW.v1.0.G012728, HL.SW.v1.0.G045429, HL.SW.v1.0.G034030, HL.SW.v1.0.G033553,
HL.SW.v1.0.G036610, HL.SW.v1.0.G009496, HL.SW.v1.0.G015985, HL.SW.v1.0.G027365, HL.SW.v1.0.G035280, HL.SW.v1.0.G002928, HL.SW.v1.0.G029961, HL.SW.v1.0.G008561, HL.SW.v1.0.G014253, HL.SW.v1.0.G005065, HL.SW.v1.0.G007657, HL.SW.v1.0.G015625, HL.SW.v1.0.G009785, HL.SW.v1.0.G003692, HL.SW.v1.0.G040476, HL.SW.v1.0.G018228, HL.SW.v1.0.G040307, HL.SW.v1.0.G029179, HL.SW.v1.0.G004603, HL.SW.v1.0.G011680, HL.SW.v1.0.G024147, HL.SW.v1.0.G033571, HL.SW.v1.0.G014984, HL.SW.v1.0.G030099, HL.SW.v1.0.G045478,
HL.SW.v1.0.G025702, HL.SW.v1.0.G045671, HL.SW.v1.0.G010483, HL.SW.v1.0.G005055, HL.SW.v1.0.G000112, HL.SW.v1.0.G019394, HL.SW.v1.0.G013506, HL.SW.v1.0.G034130, HL.SW.v1.0.G019665, HL.SW.v1.0.G028846
